N(7)-methylguanine-tRNA biosynthesis in Streptomyces adustus

Class: tRNA modification. Proteins placed by automatic annotation (unreviewed entries).

Member: tRNA (guanine(46)-N(7))-methyltransferase (EC 2.1.1.33). Genes: trmB (FNH09_43915, A0A5N8VRI8)
  guanosine(46) in tRNA + S-adenosyl-L-methionine = N(7)-methylguanosine(46) in tRNA + S-adenosyl-L-homocysteine [RHEA:42708]
